Pathway: Integrated stress response (ISR) signaling pathway - Methanocaldococcus jannaschii
KEGG pathway mja04156
Organism: Methanocaldococcus jannaschii (Prokaryotes > Archaea > Methanobacteriota > Methanocaldococcus)
Projected from a reference pathway through KEGG orthologs, so not all of it need apply to this organism.
Class: Cellular Processes > Cell growth and death

[Genes]
MJ_0117: translation initiation factor aIF-2, subunit alpha (aif2A) [K03237]
MJ_0097: translation initiation factor aIF-2, subunit beta, putative (aIF2B) [K03238]
MJ_1261: translation initiation factor aIF-2, subunit gamma (aif2G) [K03242]
MJ_t01: tRNA-Met [K14230]
MJ_t13: tRNA-Met [K14230]
MJ_t18: tRNA-Met [K14230]
MJ_0999: thermosome (ths) [K04077; EC 5.6.1.7]
